DNA replication in Grallaria varia

Class: Genetic information processing. Proteins placed by automatic annotation (unreviewed entries).

Member: ribonucleoside-diphosphate reductase (EC 1.17.4.1). Genes: Rrm1_1 (GRAVAR_R11563, A0A7K9AEW8)
  a 2'-deoxyribonucleoside 5'-diphosphate + [thioredoxin]-disulfide + H2O = a ribonucleoside 5'-diphosphate + [thioredoxin]-dithiol [RHEA:23252]
